Aromatic amino acid biosynthesis in Halostagnicola larsenii XH-48

Genome GCF_000517625.1 (Euryarchaeota); 15 of 23 orthologous groups present.

- AroD, 3-dehydroquinate dehydratase (COG0710; EC 4.2.1.10): HALLA_RS16400 (WP_049954554.1, 247 aa)
  3-dehydroquinate = 3-dehydroshikimate + H2O
- AroE, Shikimate 5-dehydrogenase (COG0169; EC 1.1.1.25): HALLA_RS02525 (WP_049951912.1, 266 aa)
  shikimate + NADP(+) = 3-dehydroshikimate + NADPH + H(+)
- AroK2, Archaeal shikimate kinase (COG1685; EC 2.7.1.71): HALLA_RS18915 (WP_049955115.1, 290 aa)
  shikimate + ATP = 3-phosphoshikimate + ADP + H(+)
- AroA, 5-enolpyruvylshikimate-3-phosphate synthase (COG0128; EC 2.5.1.19): HALLA_RS05350 (WP_049952417.1, 430 aa)
  3-phosphoshikimate + phosphoenolpyruvate = 5-O-(1-carboxyvinyl)-3-phosphoshikimate + phosphate
- AroC, Chorismate synthase (COG0082; EC 4.2.3.5): HALLA_RS05335 (WP_049952414.1, 383 aa)
  5-O-(1-carboxyvinyl)-3-phosphoshikimate = chorismate + phosphate
- PheA, Chorismate mutase (COG1605; EC 5.4.99.5): HALLA_RS18910 (WP_049955061.1, 104 aa)
  chorismate = prephenate
- PheA2, Prephenate dehydratase (COG0077; EC 4.2.1.51): HALLA_RS13440 (WP_049953835.1, 268 aa)
  prephenate + H(+) = 3-phenylpyruvate + CO2 + H2O
- TyrA, Prephenate dehydrogenase (COG0287; EC 1.3.1.12): HALLA_RS04245 (WP_049952227.1, 272 aa)
  prephenate + NAD(+) = 3-(4-hydroxyphenyl)pyruvate + CO2 + NADH
- TrpE, Anthranilate/para-aminobenzoate synthases component I (COG0147): HALLA_RS02535 (WP_049951914.1, 551 aa), HALLA_RS09250 (WP_049953085.1, 564 aa), HALLA_RS18225 (WP_049954895.1, 501 aa)
- PabA, Anthranilate/para-aminobenzoate synthase component II (glutamine amidotransferase) (COG0512): HALLA_RS02540 (WP_049951915.1, 243 aa), HALLA_RS09255 (WP_049953086.1, 203 aa), HALLA_RS18230 (WP_049954896.1, 202 aa)
- TrpD, Anthranilate phosphoribosyltransferase glycosyltransferase domain (COG0547; EC 2.4.2.18): HALLA_RS01600 (WP_049953964.1, 356 aa), HALLA_RS09240 (WP_049953083.1, 336 aa)
  N-(5-phospho-beta-D-ribosyl)anthranilate + diphosphate = 5-phospho-alpha-D-ribose 1-diphosphate + anthranilate
- TrpF, Phosphoribosylanthranilate isomerase (COG0135; EC 5.3.1.24): HALLA_RS09245 (WP_049953084.1, 218 aa)
  N-(5-phospho-beta-D-ribosyl)anthranilate = 1-(2-carboxyphenylamino)-1-deoxy-D-ribulose 5-phosphate
- TrpC, Indole-3-glycerol phosphate synthase (COG0134; EC 4.1.1.48): HALLA_RS02870 (WP_049951974.1, 270 aa)
  1-(2-carboxyphenylamino)-1-deoxy-D-ribulose 5-phosphate + H(+) = (1S,2R)-1-C-(indol-3-yl)glycerol 3-phosphate + CO2 + H2O
- TrpA, Tryptophan synthase alpha chain (COG0159; EC 4.2.1.20): HALLA_RS02880 (WP_084568912.1, 302 aa)
  (1S,2R)-1-C-(indol-3-yl)glycerol 3-phosphate + L-serine = D-glyceraldehyde 3-phosphate + L-tryptophan + H2O
- TrpB, Tryptophan synthase beta chain (COG0133; EC 4.2.1.20): HALLA_RS02875 (WP_197540034.1, 436 aa), HALLA_RS10780 (WP_049953351.1, 383 aa)
  (1S,2R)-1-C-(indol-3-yl)glycerol 3-phosphate + L-serine = D-glyceraldehyde 3-phosphate + L-tryptophan + H2O
Not found in this genome: AroGA (COG2876), AroG1 (COG0722), AroG2 (COG3200), AroB (COG0337), AroQ (COG0757), AroK (COG0703), AroH (COG4401), TrpB2 (COG1350)
